Gluconeogenesis in Bordetella genomosp. 12

Class: Carbohydrate biosynthesis. Proteins placed by automatic annotation (unreviewed entries).

Member: phosphoenolpyruvate carboxykinase (GTP) (EC 4.1.1.32). Genes: pckG (CAL22_11625, A0A261VLR0)
  oxaloacetate + GTP = phosphoenolpyruvate + GDP + CO2 [RHEA:10388]
Member: pyruvate, water dikinase (EC 2.7.9.2). Genes: CAL22_09775 (A0A261VLU7)
  pyruvate + ATP + H2O = phosphoenolpyruvate + AMP + phosphate + 2 H(+) [RHEA:11364]
Member: glucose-6-phosphate isomerase (EC 5.3.1.9). Genes: pgi (CAL22_18125, A0A261VCH5)
  alpha-D-glucose 6-phosphate = beta-D-fructose 6-phosphate [RHEA:11816]
Member: triose-phosphate isomerase (EC 5.3.1.1). Genes: tpiA (CAL22_16270, A0A261VB49)
  D-glyceraldehyde 3-phosphate = dihydroxyacetone phosphate [RHEA:18585]
